RNA biosynthesis > RNA polymerase II-dependent transcription > pre-initiation complex > TFIIe basal transcription factor complex
Ostreococcus lucimarinus, MapMan bin assignment (Mercator4 X4, Ensembl Plants 39)

Identifier: 15.3.2.4
Parent bin: RNA biosynthesis > RNA polymerase II-dependent transcription > pre-initiation complex
Child terms with annotated genes: RNA biosynthesis > RNA polymerase II-dependent transcription > pre-initiation complex > TFIIe basal transcription factor complex > alpha subunit (1); RNA biosynthesis > RNA polymerase II-dependent transcription > pre-initiation complex > TFIIe basal transcription factor complex > beta subunit (1)

RNA biosynthesis > RNA polymerase II-dependent transcription > pre-initiation complex > TFIIe basal transcription factor complex > alpha subunit (1):
- OSTLU_29168 (predicted protein)

RNA biosynthesis > RNA polymerase II-dependent transcription > pre-initiation complex > TFIIe basal transcription factor complex > beta subunit (1):
- OSTLU_14806 (predicted protein)
